# Alanine, aspartate and glutamate metabolism - Roseimaritima multifibrata
KEGG pathway rml00250
Organism: Roseimaritima multifibrata (Prokaryotes > Bacteria > Planctomycetota > Roseimaritima)
Projected from a reference pathway through KEGG orthologs, so not all of it need apply to this organism.
Class: Metabolism > Amino acid metabolism

[GABA (gamma-Aminobutyrate) shunt (module M00027, partly present)]
1. L-Glutamate => 4-Aminobutanoate. L-Glutamate <=> 4-Aminobutanoate + CO2 (R00261, EC 4.1.1.15). Catalysed by glutamate decarboxylase: gadB (FF011L_48390).
2. 4-Aminobutanoate <=> Succinate semialdehyde. Reaction R01648 or R10178. No gene is listed for this step.
3. Succinate semialdehyde => Succinate. Succinate semialdehyde + NAD+ + H2O <=> Succinate + NADH + H+ (R00713, EC 1.2.1.16). Catalysed by succinate-semialdehyde dehydrogenase / glutarate-semialdehyde dehydrogenase: sad (FF011L_26740), gabD1 (FF011L_29140). Alternatively: Succinate semialdehyde + NADP+ + H2O <=> Succinate + NADPH + H+ (R00714, EC 1.2.1.16, 1.2.1.79). Catalysed by succinate-semialdehyde dehydrogenase / glutarate-semialdehyde dehydrogenase: sad, gabD1.

[Further reactions]
* L-Glutamate <=> Ammonia + 2-Oxoglutarate. L-Glutamate + NAD+ + H2O <=> 2-Oxoglutarate + Ammonia + NADH + H+ (R00243, EC 1.4.1.3). Catalysed by glutamate dehydrogenase (NAD(P)+): gdhA_2 (FF011L_37620).
* L-Glutamate <=> Ammonia + 2-Oxoglutarate. L-Glutamate + NADP+ + H2O <=> 2-Oxoglutarate + Ammonia + NADPH + H+ (R00248, EC 1.4.1.13, 1.4.1.3, 1.4.1.4). Catalysed by glutamate dehydrogenase (NAD(P)+): gdhA_2; glutamate dehydrogenase (NADP+): gdhA_1 (FF011L_28970); glutamate synthase (NADPH) large chain: gltB_2 (FF011L_16090); glutamate synthase (NADPH) small chain: gltB_1 (FF011L_16080).
* L-Glutamine + 2-Oxoglutarate => L-Glutamate. 2 L-Glutamate + NADP+ <=> L-Glutamine + 2-Oxoglutarate + NADPH + H+ (R00114, EC 1.4.1.13). Catalysed by glutamate synthase (NADPH) large chain: gltB_2; glutamate synthase (NADPH) small chain: gltB_1.
* L-Glutamate => L-Glutamine. ATP + L-Glutamate + Ammonia <=> ADP + Orthophosphate + L-Glutamine (R00253, EC 6.3.1.2). Catalysed by glutamine synthetase: glnII (FF011L_08560).
* L-Glutamine => Ammonia + L-Glutamate. L-Glutamine + H2O <=> L-Glutamate + Ammonia (R00256, EC 3.5.1.2, 6.3.5.5). Catalysed by carbamoyl-phosphate synthase large subunit: carB (FF011L_17240); carbamoyl-phosphate synthase small subunit: carA (FF011L_00820); phosphoribosylformylglycinamidine synthase subunit PurQ / glutaminase: purQ (FF011L_15420).
* L-Glutamine => Carbamoyl phosphate. 2 ATP + L-Glutamine + HCO3- + H2O <=> 2 ADP + Orthophosphate + L-Glutamate + Carbamoyl phosphate (R00575, EC 6.3.5.5). Catalysed by carbamoyl-phosphate synthase large subunit: carB; carbamoyl-phosphate synthase small subunit: carA.
* L-Glutamine => D-Glucosamine 6-phosphate. L-Glutamine + D-Fructose 6-phosphate <=> L-Glutamate + D-Glucosamine 6-phosphate (R00768, EC 2.6.1.16). Catalysed by glutamine---fructose-6-phosphate transaminase (isomerizing): glmS (FF011L_10490).
* L-Glutamine => 5-Phosphoribosylamine. 5-Phosphoribosylamine + Diphosphate + L-Glutamate <=> L-Glutamine + 5-Phospho-alpha-D-ribose 1-diphosphate + H2O (R01072, EC 2.4.2.14). Catalysed by amidophosphoribosyltransferase: purF (FF011L_00060).
* (S)-1-Pyrroline-5-carboxylate <=> L-Glutamate. (S)-1-Pyrroline-5-carboxylate + NAD+ + 2 H2O <=> L-Glutamate + NADH + H+ (R00707, EC 1.2.1.88). Catalysed by RHH-type transcriptional regulator, proline utilization regulon repressor / proline dehydrogenase / delta 1-pyrroline-5-carboxylate dehydrogenase: putA (FF011L_14230).
* (S)-1-Pyrroline-5-carboxylate <=> L-Glutamate. (S)-1-Pyrroline-5-carboxylate + NADP+ + 2 H2O <=> L-Glutamate + NADPH + H+ (R00708, EC 1.2.1.88). Catalysed by RHH-type transcriptional regulator, proline utilization regulon repressor / proline dehydrogenase / delta 1-pyrroline-5-carboxylate dehydrogenase: putA.
* L-Aspartate => Oxaloacetate. L-Aspartate + H2O + Oxygen <=> Oxaloacetate + Ammonia + Hydrogen peroxide (R00357, EC 1.4.3.16). Catalysed by L-aspartate oxidase: nadB (FF011L_23580).
* L-Aspartate <=> L-Asparagine. ATP + L-Aspartate + L-Glutamine + H2O <=> AMP + Diphosphate + L-Asparagine + L-Glutamate (R00578, EC 6.3.5.4). Catalysed by asparagine synthase (glutamine-hydrolysing): FF011L_39120, asnB_3 (FF011L_46340), asnB_1 (FF011L_00420), asnB_2 (FF011L_19220).
* L-Aspartate => N6-(1,2-Dicarboxyethyl)-AMP. GTP + IMP + L-Aspartate <=> GDP + Orthophosphate + N6-(1,2-Dicarboxyethyl)-AMP (R01135, EC 6.3.4.4). Catalysed by adenylosuccinate synthase: purA (FF011L_42780).
* N6-(1,2-Dicarboxyethyl)-AMP => Fumarate. N6-(1,2-Dicarboxyethyl)-AMP <=> Fumarate + AMP (R01083, EC 4.3.2.2). Catalysed by adenylosuccinate lyase: purB (FF011L_16760).
* L-Aspartate => N-Carbamoyl-L-aspartate. Carbamoyl phosphate + L-Aspartate <=> Orthophosphate + N-Carbamoyl-L-aspartate (R01397, EC 2.1.3.2). Catalysed by aspartate carbamoyltransferase catalytic subunit: pyrB_2 (FF011L_40190), pyrB_1 (FF011L_19230).
* L-Aspartate => N-(L-Arginino)succinate. ATP + L-Citrulline + L-Aspartate <=> AMP + Diphosphate + N-(L-Arginino)succinate (R01954, EC 6.3.4.5). Catalysed by argininosuccinate synthase: argG (FF011L_46020).
* N-(L-Arginino)succinate => Fumarate. N-(L-Arginino)succinate <=> Fumarate + L-Arginine (R01086, EC 4.3.2.1). Catalysed by argininosuccinate lyase: FF011L_39300.
